Wybutosine-tRNA(Phe) biosynthesis in Glycine max

Class: tRNA modification. Proteins placed by automatic annotation (unreviewed entries).

Member: tRNA 4-demethylwyosine synthase (AdoMet-dependent) (EC 4.1.3.44). Genes: GLYMA_17G250400 (A0A0R0FIC1), LOC100799430 (A0A0R0GAG6)
  N(1)-methylguanosine(37) in tRNA(Phe) + pyruvate + S-adenosyl-L-methionine = 4-demethylwyosine(37) in tRNA(Phe) + 5'-deoxyadenosine + L-methionine + CO2 + H2O [RHEA:36347]
Member: tRNA(Phe) (4-demethylwyosine(37)-C(7)) aminocarboxypropyltransferase (EC 2.5.1.114). Genes: LOC100816336 (K7L3W9)
  4-demethylwyosine(37) in tRNA(Phe) + S-adenosyl-L-methionine = 4-demethyl-7-[(3S)-3-amino-3-carboxypropyl]wyosine(37) in tRNA(Phe) + S-methyl-5'-thioadenosine + H(+) [RHEA:36355]
Member: tRNA(Phe) 7-[(3-amino-3-carboxypropyl)-4-demethylwyosine(37)-N(4)]-methyltransferase (EC 2.1.1.282); tRNA(Phe) (4-demethylwyosine(37)-C(7)) aminocarboxypropyltransferase (EC 2.5.1.114). Genes: LOC100816336 (I1KNC8)
  4-demethyl-7-[(3S)-3-amino-3-carboxypropyl]wyosine(37) in tRNA(Phe) + S-adenosyl-L-methionine = 7-[(3S)-3-amino-3-carboxypropyl]wyosine(37) in tRNA(Phe) + S-adenosyl-L-homocysteine + H(+) [RHEA:36635]
  4-demethylwyosine(37) in tRNA(Phe) + S-adenosyl-L-methionine = 4-demethyl-7-[(3S)-3-amino-3-carboxypropyl]wyosine(37) in tRNA(Phe) + S-methyl-5'-thioadenosine + H(+) [RHEA:36355]
Other members. Genes: GLYMA_17G013500 (A0A0R0FI96), LOC100799430 (A0A0R0GAM1)
